Glyoxylate cycle in Micromonospora globispora

Class: Carbohydrate metabolism. Proteins placed by automatic annotation (unreviewed entries).

Sub-pathway: (S)-malate from isocitrate
Step 2 of 2: malate synthase (EC 2.3.3.9). Genes: DLJ46_13995 (A0A317K3U8), DLJ46_11695 (A0A317KB91)
  glyoxylate + acetyl-CoA + H2O = (S)-malate + CoA + H(+) [RHEA:18181]
